Biosynthesis of various plant secondary metabolites - Halomonas cupida
KEGG pathway hck00999
Organism: Halomonas cupida (Prokaryotes > Bacteria > other Gammaproteobacteria > Halomonas)
The steps and any description are KEGG's general ones. This genome's genes are matched to them by orthology.
Class: Metabolism > Biosynthesis of other secondary metabolites

Reactions
* L-Methionine => S-Adenosyl-L-methionine. Orthophosphate + Diphosphate + S-Adenosyl-L-methionine <=> ATP + L-Methionine + H2O (R00177, EC 2.5.1.6). Catalysed by S-adenosylmethionine synthetase: metK (MRB56_01360).
* 3-Dehydroshikimate => 3,5-Dehydroshikimate. 3-Dehydroshikimate + NADP+ <=> 3,5-Dehydroshikimate + NADPH + H+ (R12885, EC 1.1.1.25). Catalysed by shikimate dehydrogenase: aroE (MRB56_19490).
